Phospholipid metabolism in Bacillus mesophilum

Class: Lipid metabolism. Proteins placed by automatic annotation (unreviewed entries).

Member: acyl phosphate:glycerol-3-phosphate acyltransferase (EC 2.3.1.275). Genes: plsY (F7732_13425, A0A7V7RK81), plsY (F7732_20355, A0A7V7UT99), plsY (F7732_04145, A0A7V7UX99)
  an acyl phosphate + sn-glycerol 3-phosphate = a 1-acyl-sn-glycero-3-phosphate + phosphate [RHEA:34075]
Member: phosphate acyltransferase (EC 2.3.1.274). Genes: plsX (F7732_02055, A0A7V7RPV1)
  a fatty acyl-[ACP] + phosphate = an acyl phosphate + holo-[ACP] [RHEA:42292]
